N(7)-methylguanine-tRNA biosynthesis in Clostridium combesii

Class: tRNA modification. Proteins placed by automatic annotation (unreviewed entries).

Member: tRNA (guanine(46)-N(7))-methyltransferase (EC 2.1.1.33). Genes: trmB (CS538_06540, A0A2G7HIB0)
  guanosine(46) in tRNA + S-adenosyl-L-methionine = N(7)-methylguanosine(46) in tRNA + S-adenosyl-L-homocysteine [RHEA:42708]
